One subsystem of KBase model GCF_000166095.1, a genome-scale metabolic model of Methanothermus fervidus DSM 2088: 12 reactions and 10 genes.
The model file names no subsystems; reactions are grouped by the subsystem or pathway that their identifiers have in BiGG, VMH, KEGG or MetaCyc, so a group may be only a fragment of its pathway.

- NAD + Dihydrolipolprotein <-> NADH + H+ + Lipoylprotein in the cytosol. dihydrolipoylprotein:NAD+ oxidoreductase (EC 1.8.1.4), encoded by MFER_RS05355.
- ATP + L-Aspartate <-> ADP + 4-Phospho-L-aspartate in the cytosol. ATP:L-aspartate 4-phosphotransferase (EC 2.7.2.4), encoded by MFER_RS03450.
- NADPH + H+ + 4-Phospho-L-aspartate -> NADP + Phosphate + L-Aspartate4-semialdehyde in the cytosol. L-Aspartate-4-semialdehyde:NADP+ oxidoreductase (phosphorylating) (EC 1.2.1.11), encoded by asd.
- NAD + L-Homoserine <-> NADH + H+ + L-Aspartate4-semialdehyde in the cytosol. L-Homoserine:NAD+ oxidoreductase (EC 1.1.1.3), encoded by MFER_RS02125.
- NADP + L-Homoserine <-> NADPH + H+ + L-Aspartate4-semialdehyde in the cytosol. L-Homoserine:NADP+ oxidoreductase (EC 1.1.1.3), encoded by MFER_RS02125.
- H2O + Glycine + 5-10-Methylenetetrahydrofolate <-> L-Serine + Tetrahydrofolate in the cytosol. 5,10-Methylenetetrahydrofolate:glycine hydroxymethyltransferase (EC 2.1.2.1), encoded by glyA.
- L-Serine + Indoleglycerol phosphate -> H2O + L-Tryptophan + Glyceraldehyde3-phosphate in the cytosol. L-serine hydro-lyase [adding 1-C-(indol-3-yl)glycerol 3-phosphate; L-tryptophan and glyceraldehyde-3-phosphate-forming] (EC 4.2.1.20), encoded by trpB and trpA.
- NAD + 3-Phosphoglycerate <-> NADH + H+ + 3-Phosphonooxypyruvate in the cytosol. 3-Phospho-D-glycerate:NAD+ 2-oxidoreductase (EC 1.1.1.95), encoded by serA.
- L-Glutamate + 3-Phosphonooxypyruvate -> 2-Oxoglutarate + phosphoserine in the cytosol. 3-Phosphoserine:2-oxoglutarate aminotransferase (EC 2.6.1.52), no gene assigned.
- H2O + phosphoserine -> Phosphate + L-Serine in the cytosol. O-phospho-L-serine phosphohydrolase (EC 3.1.3.3), encoded by serB.
- ATP + L-Homoserine -> ADP + H+ + O-Phospho-L-homoserine in the cytosol. ATP:L-homoserine O-phosphotransferase (EC 2.7.1.39), no gene assigned.
- H2O + O-Phospho-L-homoserine -> Phosphate + L-Threonine in the cytosol. O-phospho-L-homoserine phosphate-lyase (adding water;L-threonine-forming) (EC 4.2.3.1, 4.2.99.2), encoded by thrC.

Genes: MFER_RS05355, MFER_RS03450, glyA, MFER_RS02125, asd, serB, thrC, serA, trpB, trpA

Subsystem: Glycine, serine and threonine metabolism